# St8sia3
Organism: Mus musculus (translated from human by orthology)
Evidence: text mining, prediction, high-throughput screens or automatic expansion of pathway diagrams; not curated as such by hand
Identifier: Q64689
Protein name: Alpha-N-acetylneuraminate alpha-2,8-sialyltransferase ST8SIA3

Text-mined or predicted regulation:
Transcription factors without a cited paper, each regulates transcription of St8sia3: Egr1, Runx1 [PAZAR, DoRothEA confidence D]